L-histidine biosynthesis in Primorskyibacter flagellatus

Class: Amino-acid biosynthesis. Proteins placed by automatic annotation (unreviewed entries).

Sub-pathway: L-histidine from 5-phospho-alpha-D-ribose 1-diphosphate
Step 1 of 9: ATP phosphoribosyltransferase (EC 2.4.2.17). Genes: SAMN06295998_106125 (A0A1W2C7E0)
  1-(5-phospho-beta-D-ribosyl)-ATP + diphosphate = 5-phospho-alpha-D-ribose 1-diphosphate + ATP [RHEA:18473]
Step 2 of 9: phosphoribosyl-ATP diphosphatase (EC 3.6.1.31). Genes: hisE (SAMN06295998_10962, A0A1W2CUL6)
  1-(5-phospho-beta-D-ribosyl)-ATP + H2O = 1-(5-phospho-beta-D-ribosyl)-5'-AMP + diphosphate + H(+) [RHEA:22828]
Step 3 of 9: phosphoribosyl-AMP cyclohydrolase (EC 3.5.4.19); phosphoribosyl-ATP diphosphatase (EC 3.6.1.31). Genes: hisI (SAMN06295998_101471, A0A1W1ZDU3)
  1-(5-phospho-beta-D-ribosyl)-5'-AMP + H2O = 1-(5-phospho-beta-D-ribosyl)-5-[(5-phospho-beta-D-ribosylamino)methylideneamino]imidazole-4-carboxamide [RHEA:20049]
  1-(5-phospho-beta-D-ribosyl)-ATP + H2O = 1-(5-phospho-beta-D-ribosyl)-5'-AMP + diphosphate + H(+) [RHEA:22828]
Step 4 of 9: 1-(5-phosphoribosyl)-5-[(5-phosphoribosylamino)methylideneamino]imidazole-4-carboxamide isomerase (EC 5.3.1.16). Genes: hisA (SAMN06295998_10966, A0A1W2CUR2)
  1-(5-phospho-beta-D-ribosyl)-5-[(5-phospho-beta-D-ribosylamino)methylideneamino]imidazole-4-carboxamide = 5-[(5-phospho-1-deoxy-D-ribulos-1-ylimino)methylamino]-1-(5-phospho-beta-D-ribosyl)imidazole-4-carboxamide [RHEA:15469]
Step 5 of 9: imidazole glycerol-phosphate synthase (EC 4.3.2.10). Genes: hisF (SAMN06295998_10963, A0A1W2CVS5)
  5-[(5-phospho-1-deoxy-D-ribulos-1-ylimino)methylamino]-1-(5-phospho-beta-D-ribosyl)imidazole-4-carboxamide + L-glutamine = D-erythro-1-(imidazol-4-yl)glycerol 3-phosphate + 5-amino-1-(5-phospho-beta-D-ribosyl)imidazole-4-carboxamide + L-glutamate + H(+) [RHEA:24793]
Step 5 of 9: imidazole glycerol-phosphate synthase (EC 4.3.2.10); glutaminase (EC 3.5.1.2). Genes: hisH (SAMN06295998_104145, A0A1W2BLP3)
  5-[(5-phospho-1-deoxy-D-ribulos-1-ylimino)methylamino]-1-(5-phospho-beta-D-ribosyl)imidazole-4-carboxamide + L-glutamine = D-erythro-1-(imidazol-4-yl)glycerol 3-phosphate + 5-amino-1-(5-phospho-beta-D-ribosyl)imidazole-4-carboxamide + L-glutamate + H(+) [RHEA:24793]
  L-glutamine + H2O = L-glutamate + NH4(+) [RHEA:15889]
Step 6 of 9: imidazoleglycerol-phosphate dehydratase (EC 4.2.1.19). Genes: hisB (SAMN06295998_104144, A0A1W2BLJ6)
  D-erythro-1-(imidazol-4-yl)glycerol 3-phosphate = 3-(imidazol-4-yl)-2-oxopropyl phosphate + H2O [RHEA:11040]
Step 7 of 9: histidinol-phosphate transaminase (EC 2.6.1.9). Genes: hisC (SAMN06295998_103384, A0A1W2AYF4)
  L-histidinol phosphate + 2-oxoglutarate = 3-(imidazol-4-yl)-2-oxopropyl phosphate + L-glutamate [RHEA:23744]
Step 8 of 9: histidinol-phosphatase (EC 3.1.3.15). Genes: SAMN06295998_11164 (A0A1W2D6F6)
  L-histidinol phosphate + H2O = L-histidinol + phosphate [RHEA:14465]
Step 8 of 9: histidinol-phosphatase (EC 3.1.3.15); inositol-phosphate phosphatase (EC 3.1.3.25). Genes: SAMN06295998_12931 (A0A1W2EJA7)
  L-histidinol phosphate + H2O = L-histidinol + phosphate [RHEA:14465]
  a myo-inositol phosphate + H2O = myo-inositol + phosphate [RHEA:24056]
Step 9 of 9: histidinol dehydrogenase (EC 1.1.1.23). Genes: hisD (SAMN06295998_12419, A0A1W2E8K2)
  L-histidinol + 2 NAD(+) + H2O = L-histidine + 2 NADH + 3 H(+) [RHEA:20641]
